# Photosynthesis > photophosphorylation > chlororespiration > NADH dehydrogenase-like (NDH) complex > membrane subcomplex M > component NdhA

Organism: Helianthus annuus
Source: MapMan bin assignment (PLAZA 5.0)

Genes assigned to this bin (9):
HanXRQChr00c0289g0573151, HanXRQChr00c0336g0573691, HanXRQChr02g0059741, HanXRQChr09g0258481, HanXRQChr15g0465421, HanXRQChr15g0465471, HanXRQChr17g0569711, HanXRQChr17g0569761, HanXRQCPg0580331

Identifier: 1.1.8.1.1.1
Parent bin: Photosynthesis > photophosphorylation > chlororespiration > NADH dehydrogenase-like (NDH) complex > membrane subcomplex M
